Dimethylallyl diphosphate biosynthesis in Desulfosarcina widdelii

Class: Isoprenoid biosynthesis. Proteins placed by automatic annotation (unreviewed entries).

Sub-pathway: dimethylallyl diphosphate from (2E)-4-hydroxy-3-methylbutenyl diphosphate
Step 1 of 1: 4-hydroxy-3-methylbut-2-enyl diphosphate reductase (EC 1.17.7.4). Genes: ispH (DSCW_57300, A0A5K7ZF17)
  dimethylallyl diphosphate + 2 oxidized [2Fe-2S]-[ferredoxin] + H2O = (2E)-4-hydroxy-3-methylbut-2-enyl diphosphate + 2 reduced [2Fe-2S]-[ferredoxin] + 2 H(+) [RHEA:24825]
  isopentenyl diphosphate + 2 oxidized [2Fe-2S]-[ferredoxin] + H2O = (2E)-4-hydroxy-3-methylbut-2-enyl diphosphate + 2 reduced [2Fe-2S]-[ferredoxin] + 2 H(+) [RHEA:24488]
